Organism: Lentinula edodes. Proteins placed by automatic annotation (unreviewed entries).

Sub-pathway: UDP-alpha-D-xylose from UDP-alpha-D-glucuronate
Step 1 of 1: UDP-glucuronate decarboxylase (EC 4.1.1.35). Genes: LENED_010301 (A0A1Q3EM21)
  UDP-alpha-D-glucuronate + H(+) = UDP-alpha-D-xylose + CO2 [RHEA:23916]

Pathway: UDP-alpha-D-xylose biosynthesis (nucleotide-sugar biosynthesis) in Lentinula edodes.
